A KEGG organism pathway
Organism: Phyllopteryx taeniolatus (common seadragon) (Eukaryotes > Animals > Fishes > other Teleostei)
The steps and any description are KEGG's general ones. This genome's genes are matched to them by orthology.

Genes:
  get3 (133476359): ATPase GET3 [K01551; EC 7.3.2.7, 7.3.-.-]
  srp14 (133488366): signal recognition particle 14 kDa protein [K03104]
  srp19 (133475834): signal recognition particle 19 kDa protein [K03105]
  srp54 (133487561): signal recognition particle subunit SRP54 [K03106; EC 3.6.5.4]
  srp68 (133477519): signal recognition particle subunit SRP68 [K03107]
  srp72 (133484801): signal recognition particle subunit SRP72 [K03108]
  srp9 (133468577): signal recognition particle 9 kDa protein [K03109]
  oxa1l (133472997): mitochondrial inner membrane protein OXA1L isoform X1 [K03217]
  sec61g (133469965): protein transport protein Sec61 subunit gamma [K07342]
  sec61b (133479551): protein transport protein Sec61 subunit beta [K09481]
  hspa5 (133490181): endoplasmic reticulum chaperone BiP [K09490; EC 5.6.1.10]
  sec63 (133468187): translocation protein SEC63 homolog [K09540]
  immp1l (133474366): mitochondrial inner membrane protease subunit 1 [K09647; EC 3.4.21.-]
  immp2l (133478658): mitochondrial inner membrane protease subunit 2 [K09648; EC 3.4.21.-]
  sec61a1a (133483279): protein transport protein Sec61 subunit alpha-like 1 isoform X1 [K10956]
  133483743: protein transport protein Sec61 subunit alpha-like 1 [K10956]
  srprb (133482329): signal recognition particle receptor subunit beta [K12272]
  sec62 (133488564): translocation protein SEC62 [K12275]
  spcs1 (133483839): signal peptidase complex subunit 1 [K12946; EC 3.4.-.-]
  spcs2 (133482663): signal peptidase complex subunit 2 [K12947; EC 3.4.-.-]
  spcs3 (133477382): signal peptidase complex subunit 3 [K12948; EC 3.4.-.-]
  133477647: signal peptidase complex subunit 3 [K12948; EC 3.4.-.-]
  sec11a (133474254): signal peptidase complex catalytic subunit SEC11A isoform X1 [K13280; EC 3.4.21.89]
  srpra (133481938): signal recognition particle receptor subunit alpha isoform X1 [K13431]
  sgta (133481263): small glutamine-rich tetratricopeptide repeat-containing protein alpha [K16365]
  get1 (133482150): guided entry of tail-anchored proteins factor 1 isoform X1 [K22384]
  get4 (133469187): Golgi to ER traffic protein 4 homolog isoform X1 [K23387]
  ubl4a (133475039): ubiquitin-like protein 4A isoform X1 [K23388]
  bag6l (133471438): large proline-rich protein BAG6 [K23390]
  bag6 (133479567): large proline-rich protein BAG6 [K23390]
  133470910: transmembrane protein 208-like isoform X1 [K27164]
  133470930: transmembrane protein 208-like isoform X1 [K27164]

This pathway is Protein export - Phyllopteryx taeniolatus (common seadragon).
KEGG pathway ptao03060
Class: Genetic Information Processing > Folding, sorting and degradation
